Organism: Algibacter pectinivorans. Proteins placed by automatic annotation (unreviewed entries).

Sub-pathway: glutaryl-CoA from L-lysine
Step 6 of 6: dihydrolipoyllysine-residue succinyltransferase (EC 2.3.1.61). Genes: SAMN04487987_101544 (A0A1I1N0I7)
  N(6)-[(R)-dihydrolipoyl]-L-lysyl-[protein] + succinyl-CoA = N(6)-[(R)-S(8)-succinyldihydrolipoyl]-L-lysyl-[protein] + CoA [RHEA:15213]

Pathway: L-lysine degradation via saccharopine pathway (amino-acid degradation) in Algibacter pectinivorans.
